Isomerases: intramolecular transferases (EC 5.4) in the metabolic network rhea_BORBU of Borreliella burgdorferi (strain ATCC 35210 / DSM 4680 / CIP 102532 / B31) (Borrelia burgdorferi)

- phosphoglycerate mutase (2,3-diphosphoglycerate-dependent): (2R)-2-phosphoglycerate <=> (2R)-3-phosphoglycerate [generic compartment 1]. Genes: BB_0658. EC 5.4.2.11
- tRNA pseudouridine(38-40) synthase: uridine(38/39/40) in tRNA <=> pseudouridine(38/39/40) in tRNA [generic compartment 1]. Genes: BB_0012. EC 5.4.99.12
- 23S rRNA pseudouridine(1911/1915/1917) synthase: uridine(1911/1915/1917) in 23S rRNA <=> pseudouridine(1911/1915/1917) in 23S rRNA [generic compartment 1]. Genes: BB_0018. EC 5.4.99.23
- tRNA pseudouridine(55) synthase: uridine(55) in tRNA <=> pseudouridine(55) in tRNA [generic compartment 1]. Genes: BB_0803. EC 5.4.99.25
